One subsystem of Gut microbiome atlas model msp_0980, a genome-scale metabolic model of unclassified Prevotella (metagenomic species pangenome msp_0980): 15 reactions.
The model file names no subsystems; reactions are grouped by the subsystem or pathway that their identifiers have in BiGG, VMH, KEGG or MetaCyc, so a group may be only a fragment of its pathway.

1. 2-Hydroxybutane-1,2,4-tricarboxylate 2-oxoglutarate-lyase, EC 2.3.3.14, 4.1.3.21
   H2O + Acetyl-CoA + 2-Oxoglutarate → CoA + H+ + Homocitrate  (cytosol)

2. N6-Acetyl-LL-2,6-diaminoheptanedioate amidohydrolase, EC 3.5.1.47
   H2O + N-acetyl-LL-2,6-diaminopimelate → Acetate + LL-2,6-Diaminopimelate  (cytosol)

3. N-Succinyl-LL-2,6-diaminoheptanedioate amidohydrolase, EC 3.5.1.18
   H2O + N-Succinyl-L-2,6-diaminopimelate ⇌ Succinate + LL-2,6-Diaminopimelate  (cytosol)

4. LL-2,6-Diaminoheptanedioate 2-epimerase, EC 5.1.1.7
   LL-2,6-Diaminopimelate ⇌ meso-2,6-Diaminopimelate  (cytosol)

5. meso-2,6-Diaminoheptanedioate carboxy-lyase, EC 4.1.1.20
   H+ + meso-2,6-Diaminopimelate → CO2 + L-Lysine  (cytosol)

6. N6-(L-1,3-Dicarboxypropyl)-L-lysine:NAD+ oxidoreductase, EC 1.5.1.7
   NADH + 2-Oxoglutarate + L-Lysine + H+ → H2O + NAD + Saccharopine  (cytosol)

7. meso-2,6-diaminoheptanedioate:NADP+ oxidoreductase (deaminating), EC 1.4.1.16
   H2O + NADP + meso-2,6-Diaminopimelate ⇌ NADPH + NH3 + H+ + L-2-Amino-6-oxopimelate  (cytosol)

8. UDP-N-acetylmuramoyl-L-alanyl-D-glutamate:meso-2,6-, EC 6.3.2.13
   ATP + meso-2,6-Diaminopimelate + UDP-N-acetylmuramoyl-L-alanyl-D-glutamate → ADP + Phosphate + H+ + UDP-N-acetylmuramoyl-L-alanyl-D-gamma-glutamyl-meso-2-6-diaminopimelate  (cytosol)

9. UDP-N-acetylmuramoyl-L-alanyl-D-glutamyl-meso-2,6-, EC 6.3.2.10, 6.3.2.15
   ATP + Ala-Ala + UDP-N-acetylmuramoyl-L-alanyl-D-gamma-glutamyl-meso-2-6-diaminopimelate → ADP + Phosphate + H+ + UDP-N-acetylmuramoyl-L-alanyl-D-glutamyl-6-carboxy-L-lysyl-D-alanyl- D-alanine  (cytosol)

10. LL-2,6-diaminoheptanedioate:2-oxoglutarate aminotransferase, EC 2.6.1.83
   2-Oxoglutarate + LL-2,6-Diaminopimelate → H2O + L-Glutamate + H+ + tetrahydrodipicolinate  (cytosol)

11. Acetyl-L,L-diaminopimelate aminotransferase, EC 2.6.1.-
   2-Oxoglutarate + N-acetyl-LL-2,6-diaminopimelate ⇌ L-Glutamate + L-2-Acetamido-6-oxopimelate  (cytosol)

12. N-Succinyl-L-2,6-diaminoheptanedioate:2-ocoglytarate, EC 2.6.1.17
   2-Oxoglutarate + N-Succinyl-L-2,6-diaminopimelate ⇌ L-Glutamate + N-Succinyl-L-2-amino-6-oxopimelate  (cytosol)

13. Acetyl-CoA:L-2,3,4,5-tetrahydrodipicolinate N2-acetyltransferase, EC 2.3.1.89
   H2O + Acetyl-CoA + tetrahydrodipicolinate ⇌ CoA + L-2-Acetamido-6-oxopimelate  (cytosol)

14. 2,3,4,5-Tetrahydrodipicolinate:NAD+ oxidoreductase, EC 1.3.1.26
   NAD + tetrahydrodipicolinate ⇌ NADH + H+ + Dihydrodipicolinate  (cytosol)

15. 2,3,4,5-Tetrahydrodipicolinate:NADP+ oxidoreductase, EC 1.3.1.26
   NADP + tetrahydrodipicolinate ⇌ NADPH + H+ + Dihydrodipicolinate  (cytosol)

Subsystem: Lysine biosynthesis